Organism: Halorubrum persicum. Proteins placed by automatic annotation (unreviewed entries).

Other members. Genes: DJ69_06470 (A0A2G1WK69)

Pathway: protein glycosylation (protein modification) in Halorubrum persicum.
